Cell Envelope Biosynthesis in Candidimonas nitroreducens SC 089
Subsystem of EMBL GEMs Candidimonas nitroreducens SC 089, a genome-scale metabolic model of Candidimonas nitroreducens SC 089. It holds 108 reactions and 40 genes.
The model file names no subsystems; reactions are grouped by the subsystem or pathway that their identifiers have in BiGG, VMH, KEGG or MetaCyc, so a group may be only a fragment of its pathway.

- Acetoacetyl-ACP + H+ + NADPH <=> (3R)-3-Hydroxyacyl-[acyl-carrier protein] + NADP+ in the cytosol. 3-oxoacyl-[acyl-carrier-protein] reductase (n-C4:0) (EC 1.1.1.100), encoded by WP_088602323.1 or WP_088603930.1 or WP_088604986.1 or WP_088605217.1 or WP_088606014.1.
- (3R)-3-Hydroxyacyl-[acyl-carrier protein] => But-2-enoyl-[acyl-carrier protein] + H2O in the cytosol. 3-hydroxyacyl-[acyl-carrier-protein] dehydratase (n-C4:0) (EC 4.2.1.58), encoded by WP_088601635.1.
- But-2-enoyl-[acyl-carrier protein] + H+ + NADH => Butyryl-ACP (n-C4:0ACP) + NAD+ in the cytosol. Enoyl-[acyl-carrier-protein] reductase (NADH) (n-C4:0) (EC 2.3.1.-), encoded by WP_088604210.1.
- Butyryl-ACP (n-C4:0ACP) + H+ + Malonyl-[acyl-carrier protein] => 3-Oxohexanoyl-[acyl-carrier protein] + Acyl carrier protein + CO2 in the cytosol. 3-oxoacyl-[acyl-carrier-protein] synthase (n-C6:0) (EC 2.3.1.86), encoded by WP_088606012.1 or WP_088606050.1.
- 3-Oxohexanoyl-[acyl-carrier protein] + H+ + NADPH <=> (R)-3-Hydroxyhexanoyl-[acyl-carrier protein] + NADP+ in the cytosol. 3-oxoacyl-[acyl-carrier-protein] reductase (n-C6:0) (EC 2.3.1.86), encoded by WP_088602323.1 or WP_088603930.1 or WP_088604986.1 or WP_088605217.1 or WP_088606014.1.
- (R)-3-Hydroxyhexanoyl-[acyl-carrier protein] => H2O + Trans-Hex-2-enoyl-[acyl-carrier protein] in the cytosol. 3-hydroxyacyl-[acyl-carrier-protein] dehydratase (n-C6:0) (EC 4.2.1.59), encoded by WP_088601635.1.
- H+ + NADH + Trans-Hex-2-enoyl-[acyl-carrier protein] => Hexanoyl-ACP (n-C6:0ACP) + NAD+ in the cytosol. Enoyl-[acyl-carrier-protein] reductase (NADH) (n-C6:0) (EC 2.3.1.-), encoded by WP_088604210.1.
- H+ + Hexanoyl-ACP (n-C6:0ACP) + Malonyl-[acyl-carrier protein] => 3-Oxooctanoyl-[acyl-carrier protein] + Acyl carrier protein + CO2 in the cytosol. 3-oxoacyl-[acyl-carrier-protein] synthase (n-C8:0) (EC 2.3.1.86), encoded by WP_088606012.1 or WP_088606050.1.
- 3-Oxooctanoyl-[acyl-carrier protein] + H+ + NADPH <=> (R)-3-Hydroxyoctanoyl-[acyl-carrier protein] + NADP+ in the cytosol. 3-oxoacyl-[acyl-carrier-protein] reductase (n-C8:0) (EC 2.3.1.86), encoded by WP_088602323.1 or WP_088603930.1 or WP_088604986.1 or WP_088605217.1 or WP_088606014.1.
- (R)-3-Hydroxyoctanoyl-[acyl-carrier protein] => H2O + Trans-Oct-2-enoyl-[acyl-carrier protein] in the cytosol. 3-hydroxyacyl-[acyl-carrier-protein] dehydratase (n-C8:0) (EC 4.2.1.59), encoded by WP_088601635.1.
- H+ + NADH + Trans-Oct-2-enoyl-[acyl-carrier protein] => NAD+ + Octanoyl-ACP (n-C8:0ACP) in the cytosol. Enoyl-[acyl-carrier-protein] reductase (NADH) (n-C8:0) (EC 2.3.1.-), encoded by WP_088604210.1.
- H+ + Malonyl-[acyl-carrier protein] + Octanoyl-ACP (n-C8:0ACP) => 3-Oxodecanoyl-[acyl-carrier protein] + Acyl carrier protein + CO2 in the cytosol. 3-oxoacyl-[acyl-carrier-protein] synthase (n-C10:0) (EC 2.3.1.86), encoded by WP_088606012.1 or WP_088606050.1.
- 3-Oxodecanoyl-[acyl-carrier protein] + H+ + NADPH <=> (R)-3-Hydroxydecanoyl-[acyl-carrier protein] + NADP+ in the cytosol. 3-oxoacyl-[acyl-carrier-protein] reductase (n-C10:0) (EC 2.3.1.86), encoded by WP_088602323.1 or WP_088603930.1 or WP_088604986.1 or WP_088605217.1 or WP_088606014.1.
- (R)-3-Hydroxydecanoyl-[acyl-carrier protein] => H2O + Trans-Dec-2-enoyl-[acyl-carrier protein] in the cytosol. 3-hydroxyacyl-[acyl-carrier-protein] dehydratase (n-C10:0) (EC 4.2.1.59), encoded by WP_088601635.1.
- H+ + NADH + Trans-Dec-2-enoyl-[acyl-carrier protein] => Decanoyl-ACP (n-C10:0ACP) + NAD+ in the cytosol. Enoyl-[acyl-carrier-protein] reductase (NADH) (n-C10:0) (EC 2.3.1.-), encoded by WP_088604210.1.
- Decanoyl-ACP (n-C10:0ACP) + H+ + Malonyl-[acyl-carrier protein] => 3-Oxododecanoyl-[acyl-carrier protein] + Acyl carrier protein + CO2 in the cytosol. 3-oxoacyl-[acyl-carrier-protein] synthase (n-C12:0) (EC 2.3.1.86), encoded by WP_088606012.1 or WP_088606050.1.
- 3-Oxododecanoyl-[acyl-carrier protein] + H+ + NADPH <=> (R)-3-Hydroxydodecanoyl-[acyl-carrier protein] + NADP+ in the cytosol. 3-oxoacyl-[acyl-carrier-protein] reductase (n-C12:0) (EC 2.3.1.86), encoded by WP_088602323.1 or WP_088603930.1 or WP_088604986.1 or WP_088605217.1 or WP_088606014.1.
- (R)-3-Hydroxydodecanoyl-[acyl-carrier protein] => H2O + Trans-Dodec-2-enoyl-[acyl-carrier protein] in the cytosol. 3-hydroxyacyl-[acyl-carrier-protein] dehydratase (n-C12:0) (EC 4.2.1.59), encoded by WP_088601635.1.
- H+ + NADH + Trans-Dodec-2-enoyl-[acyl-carrier protein] => Dodecanoyl-ACP (n-C12:0ACP) + NAD+ in the cytosol. Enoyl-[acyl-carrier-protein] reductase (NADH) (n-C12:0) (EC 2.3.1.-), encoded by WP_088604210.1.
- Dodecanoyl-ACP (n-C12:0ACP) + H+ + Malonyl-[acyl-carrier protein] => 3-Oxotetradecanoyl-[acyl-carrier protein] + Acyl carrier protein + CO2 in the cytosol. 3-oxoacyl-[acyl-carrier-protein] synthase (n-C14:0) (EC 2.3.1.86), encoded by WP_088606012.1 or WP_088606050.1.
- 3-Oxotetradecanoyl-[acyl-carrier protein] + H+ + NADPH <=> (R)-3-Hydroxytetradecanoyl-[acyl-carrier protein] + NADP+ in the cytosol. 3-oxoacyl-[acyl-carrier-protein] reductase (n-C14:0) (EC 2.3.1.86), encoded by WP_088602323.1 or WP_088603930.1 or WP_088604986.1 or WP_088605217.1 or WP_088606014.1.
- (R)-3-Hydroxytetradecanoyl-[acyl-carrier protein] => H2O + Trans-Tetradec-2-enoyl-[acyl-carrier protein] in the cytosol. 3-hydroxyacyl-[acyl-carrier-protein] dehydratase (n-C14:0) (EC 4.2.1.59), encoded by WP_088601635.1.
- H+ + NADH + Trans-Tetradec-2-enoyl-[acyl-carrier protein] => Myristoyl-ACP (n-C14:0ACP) + NAD+ in the cytosol. Enoyl-[acyl-carrier-protein] reductase (NADH) (n-C14:0) (EC 2.3.1.-), encoded by WP_088604210.1.
- H+ + Malonyl-[acyl-carrier protein] + Myristoyl-ACP (n-C14:0ACP) => 3-Oxohexadecanoyl-[acyl-carrier protein] + Acyl carrier protein + CO2 in the cytosol. 3-oxoacyl-[acyl-carrier-protein] synthase (n-C16:0) (EC 2.3.1.86), encoded by WP_088606012.1 or WP_088606050.1.
- 3-Oxohexadecanoyl-[acyl-carrier protein] + H+ + NADPH <=> R-3-hydroxypalmitoyl-[acyl-carrier protein] + NADP+ in the cytosol. 3-oxoacyl-[acyl-carrier-protein] reductase (n-C16:0) (EC 2.3.1.86), encoded by WP_088602323.1 or WP_088603930.1 or WP_088604986.1 or WP_088605217.1 or WP_088606014.1.
- R-3-hydroxypalmitoyl-[acyl-carrier protein] => H2O + Trans-Hexadec-2-enoyl-[acyl-carrier protein] in the cytosol. 3-hydroxyacyl-[acyl-carrier-protein] dehydratase (n-C16:0) (EC 4.2.1.59), encoded by WP_088601635.1.
- H+ + NADH + Trans-Hexadec-2-enoyl-[acyl-carrier protein] => NAD+ + Palmitoyl-ACP (n-C16:0ACP) in the cytosol. Enoyl-[acyl-carrier-protein] reductase (NADH) (n-C16:0) (EC 1.3.1.9), encoded by WP_088604210.1.
- H+ + Malonyl-[acyl-carrier protein] + Palmitoyl-ACP (n-C16:0ACP) => 3-Oxooctadecanoyl-[acyl-carrier protein] + Acyl carrier protein + CO2 in the cytosol. 3-oxoacyl-[acyl-carrier-protein] synthase (n-C18:0) (EC 2.3.1.41), encoded by WP_088606012.1 or WP_088606050.1.
- 3-Oxooctadecanoyl-[acyl-carrier protein] + H+ + NADPH <=> (R)-3-Hydroxyoctadecanoyl-[acyl-carrier protein] + NADP+ in the cytosol. 3-oxoacyl-[acyl-carrier-protein] reductase (n-C18:0) (EC 1.1.1.100), encoded by WP_088602323.1 or WP_088603930.1 or WP_088604986.1 or WP_088605217.1 or WP_088606014.1.
- (R)-3-Hydroxyoctadecanoyl-[acyl-carrier protein] => H2O + Trans-octadec-2-enoyl-[acyl-carrier protein] in the cytosol. 3-hydroxyacyl-[acyl-carrier-protein] dehydratase (n-C18:0) (EC 4.2.1.61), encoded by WP_088601635.1.
- H+ + NADH + Trans-octadec-2-enoyl-[acyl-carrier protein] => NAD+ + Octadecanoyl-ACP (n-C18:0ACP) in the cytosol. Enoyl-[acyl-carrier-protein] reductase (NADH) (n-C18:0) (EC 1.3.1.9), encoded by WP_088604210.1.
- H+ + NADPH + Trans-octadec-2-enoyl-[acyl-carrier protein] => NADP+ + Octadecanoyl-ACP (n-C18:0ACP) in the cytosol. Enoyl-[acyl-carrier-protein] reductase (NADPH) (n-C18:0) (EC 1.3.1.10), encoded by WP_088604210.1.
- H+ + NADPH + Trans-Hexadec-2-enoyl-[acyl-carrier protein] => NADP+ + Palmitoyl-ACP (n-C16:0ACP) in the cytosol. Enoyl-[acyl-carrier-protein] reductase (NADPH) (n-C16:0) (EC 1.3.1.10), encoded by WP_088604210.1.
- H+ + NADPH + Trans-Tetradec-2-enoyl-[acyl-carrier protein] => Myristoyl-ACP (n-C14:0ACP) + NADP+ in the cytosol. Enoyl-[acyl-carrier-protein] reductase (NADPH) (n-C14:0) (EC 2.3.1.86), encoded by WP_088604210.1.
- H+ + NADPH + Trans-Dodec-2-enoyl-[acyl-carrier protein] => Dodecanoyl-ACP (n-C12:0ACP) + NADP+ in the cytosol. Enoyl-[acyl-carrier-protein] reductase (NADPH) (n-C12:0) (EC 2.3.1.86), encoded by WP_088604210.1.
- H+ + NADPH + Trans-Dec-2-enoyl-[acyl-carrier protein] => Decanoyl-ACP (n-C10:0ACP) + NADP+ in the cytosol. Enoyl-[acyl-carrier-protein] reductase (NADPH) (n-C10:0) (EC 2.3.1.86), encoded by WP_088604210.1.
- Trans-Dec-2-enoyl-[acyl-carrier protein] <=> Cis-dec-3-enoyl-[acyl-carrier protein] (n-C10:1) in the cytosol. Trans-2-decenoyl-ACP isomerase, encoded by WP_088601635.1.
- Cis-dec-3-enoyl-[acyl-carrier protein] (n-C10:1) + H+ + Malonyl-[acyl-carrier protein] => 3-oxo-cis-dodec-5-enoyl-[acyl-carrier protein] + Acyl carrier protein + CO2 in the cytosol. 3-oxoacyl-[acyl-carrier-protein] synthase (n-C12:1) (EC 2.3.1.41), encoded by WP_088606012.1 or WP_088606050.1.
- 3-oxo-cis-dodec-5-enoyl-[acyl-carrier protein] + H+ + NADPH => (R)-3-hydroxy-cis-dodec-5-enoyl-[acyl-carrier protein] + NADP+ in the cytosol. 3-oxoacyl-[acyl-carrier-protein] reductase (n-C12:1) (EC 1.1.1.100), encoded by WP_088602323.1 or WP_088603930.1 or WP_088604986.1 or WP_088605217.1 or WP_088606014.1.
- (R)-3-hydroxy-cis-dodec-5-enoyl-[acyl-carrier protein] => H2O + Trans-3-cis-5-dodecenoyl-[acyl-carrier protein] in the cytosol. 3-hydroxyacyl-[acyl-carrier-protein] dehydratase (n-C12:1) (EC 4.2.1.61), encoded by WP_088601635.1.
- H+ + NADH + Trans-3-cis-5-dodecenoyl-[acyl-carrier protein] => Cis-dodec-5-enoyl-[acyl-carrier protein] (n-C12:1) + NAD+ in the cytosol. Enoyl-[acyl-carrier-protein] reductase (NADH) (n-C12:1) (EC 1.3.1.9), encoded by WP_088604210.1.
- Cis-dodec-5-enoyl-[acyl-carrier protein] (n-C12:1) + H+ + Malonyl-[acyl-carrier protein] => 3-oxo-cis-myristol-7-eoyl-[acyl-carrier protein] + Acyl carrier protein + CO2 in the cytosol. 3-oxoacyl-[acyl-carrier-protein] synthase (n-C14:1) (EC 2.3.1.41), encoded by WP_088606012.1 or WP_088606050.1.
- 3-oxo-cis-myristol-7-eoyl-[acyl-carrier protein] + H+ + NADPH => (R)-3-hydroxy-cis-myristol-7-eoyl-[acyl-carrier protein] + NADP+ in the cytosol. 3-oxoacyl-[acyl-carrier-protein] reductase (n-C14:1) (EC 1.1.1.100), encoded by WP_088602323.1 or WP_088603930.1 or WP_088604986.1 or WP_088605217.1 or WP_088606014.1.
- (R)-3-hydroxy-cis-myristol-7-eoyl-[acyl-carrier protein] => H2O + Trans-3-cis-7-myristoleoyl-[acyl-carrier protein] in the cytosol. 3-hydroxyacyl-[acyl-carrier-protein] dehydratase (n-C14:1) (EC 4.2.1.61), encoded by WP_088601635.1.
- H+ + NADH + Trans-3-cis-7-myristoleoyl-[acyl-carrier protein] => NAD+ + Cis-tetradec-7-enoyl-[acyl-carrier protein] (n-C14:1) in the cytosol. Enoyl-[acyl-carrier-protein] reductase (NADH) (n-C14:1) (EC 1.3.1.9), encoded by WP_088604210.1.
- H+ + Malonyl-[acyl-carrier protein] + Cis-tetradec-7-enoyl-[acyl-carrier protein] (n-C14:1) => 3-oxo-cis-palm-9-eoyl-[acyl-carrier protein] + Acyl carrier protein + CO2 in the cytosol. 3-oxoacyl-[acyl-carrier-protein] synthase (n-C16:1) (EC 2.3.1.41), encoded by WP_088606012.1 or WP_088606050.1.
- 3-oxo-cis-palm-9-eoyl-[acyl-carrier protein] + H+ + NADPH => (R)-3-hydroxy-cis-palm-9-eoyl-[acyl-carrier protein] + NADP+ in the cytosol. 3-oxoacyl-[acyl-carrier-protein] reductase (n-C16:1) (EC 1.1.1.100), encoded by WP_088602323.1 or WP_088603930.1 or WP_088604986.1 or WP_088605217.1 or WP_088606014.1.
- (R)-3-hydroxy-cis-palm-9-eoyl-[acyl-carrier protein] => H2O + Trans-3-cis-9-palmitoleoyl-[acyl-carrier protein] in the cytosol. 3-hydroxyacyl-[acyl-carrier-protein] dehydratase (n-C16:1) (EC 4.2.1.61), encoded by WP_088601635.1.
- H+ + NADH + Trans-3-cis-9-palmitoleoyl-[acyl-carrier protein] => Cis-hexadec-9-enoyl-[acyl-carrier protein] (n-C16:1) + NAD+ in the cytosol. Enoyl-[acyl-carrier-protein] reductase (NADH) (n-C16:1) (EC 1.3.1.9), encoded by WP_088604210.1.
- H+ + Cis-hexadec-9-enoyl-[acyl-carrier protein] (n-C16:1) + Malonyl-[acyl-carrier protein] => 3-oxo-cis-vacc-11-enoyl-[acyl-carrier protein] + Acyl carrier protein + CO2 in the cytosol. 3-oxoacyl-[acyl-carrier-protein] synthase (n-C18:1) (EC 2.3.1.179), encoded by WP_088606012.1 or WP_088606050.1.
- 3-oxo-cis-vacc-11-enoyl-[acyl-carrier protein] + H+ + NADPH => (R)-3-hydroxy-cis-vacc-11-enoyl-[acyl-carrier protein] + NADP+ in the cytosol. 3-oxoacyl-[acyl-carrier-protein] reductase (n-C18:1) (EC 1.1.1.100), encoded by WP_088602323.1 or WP_088603930.1 or WP_088604986.1 or WP_088605217.1 or WP_088606014.1.
- (R)-3-hydroxy-cis-vacc-11-enoyl-[acyl-carrier protein] => H2O + Trans-3-cis-11-vacceoyl-[acyl-carrier protein] in the cytosol. 3-hydroxyacyl-[acyl-carrier-protein] dehydratase (n-C18:1) (EC 4.2.1.61), encoded by WP_088601635.1.
- H+ + NADH + Trans-3-cis-11-vacceoyl-[acyl-carrier protein] => NAD+ + Cis-octadec-11-enoyl-[acyl-carrier protein] (n-C18:1) in the cytosol. Enoyl-[acyl-carrier-protein] reductase (NADH) (n-C18:1) (EC 1.3.1.9), encoded by WP_088604210.1.
- H+ + NADPH + Trans-3-cis-11-vacceoyl-[acyl-carrier protein] => NADP+ + Cis-octadec-11-enoyl-[acyl-carrier protein] (n-C18:1) in the cytosol. Enoyl-[acyl-carrier-protein] reductase (NADPH) (n-C18:1) (EC 1.3.1.10), encoded by WP_088604210.1.
- H+ + NADPH + Trans-3-cis-9-palmitoleoyl-[acyl-carrier protein] => Cis-hexadec-9-enoyl-[acyl-carrier protein] (n-C16:1) + NADP+ in the cytosol. Enoyl-[acyl-carrier-protein] reductase (NADPH) (n-C16:1) (EC 1.3.1.10), encoded by WP_088604210.1.
- H+ + NADPH + Trans-3-cis-7-myristoleoyl-[acyl-carrier protein] => NADP+ + Cis-tetradec-7-enoyl-[acyl-carrier protein] (n-C14:1) in the cytosol. Enoyl-[acyl-carrier-protein] reductase (NADPH) (n-C14:1) (EC 1.3.1.10), encoded by WP_088604210.1.
- H+ + NADPH + Trans-3-cis-5-dodecenoyl-[acyl-carrier protein] => Cis-dodec-5-enoyl-[acyl-carrier protein] (n-C12:1) + NADP+ in the cytosol. Enoyl-[acyl-carrier-protein] reductase (NADPH) (n-C12:1) (EC 1.3.1.10), encoded by WP_088604210.1.
- H+ + NADPH + Trans-Oct-2-enoyl-[acyl-carrier protein] => NADP+ + Octanoyl-ACP (n-C8:0ACP) in the cytosol. Enoyl-[acyl-carrier-protein] reductase (NADPH) (n-C8:0) (EC 2.3.1.86), encoded by WP_088604210.1.
- H+ + NADPH + Trans-Hex-2-enoyl-[acyl-carrier protein] => Hexanoyl-ACP (n-C6:0ACP) + NADP+ in the cytosol. Enoyl-[acyl-carrier-protein] reductase (NADPH) (n-C6:0) (EC 2.3.1.86), encoded by WP_088604210.1.
- But-2-enoyl-[acyl-carrier protein] + H+ + NADPH => Butyryl-ACP (n-C4:0ACP) + NADP+ in the cytosol. Enoyl-[acyl-carrier-protein] reductase (NADPH) (n-C4:0) (EC 2.3.1.86), encoded by WP_088604210.1.
- 2 D-Alanine + ATP <=> ADP + D-Alanyl-D-alanine + H+ + Phosphate in the cytosol. D-alanine-D-alanine ligase (reversible) (EC 6.3.2.4), encoded by WP_088602685.1 or WP_088602792.1.
- D-Alanyl-D-alanine + ATP + UDP-N-acetylmuramoyl-L-alanyl-D-gamma-glutamyl-meso-2,6-diaminopimelate => ADP + H+ + Phosphate + UDP-N-acetylmuramoyl-L-alanyl-D-glutamyl-meso-2,6-diaminopimeloyl-D-alanyl-D-alanine in the cytosol. UDP-N-acetylmuramoyl-L-alanyl-D-glutamyl-meso-2,6-diaminopimeloyl-D-alanyl-D-alanine synthetase (EC 6.3.2.10), encoded by WP_088603624.1.
- Undecaprenyl phosphate + UDP-N-acetylmuramoyl-L-alanyl-D-glutamyl-meso-2,6-diaminopimeloyl-D-alanyl-D-alanine => Undecaprenyl-diphospho-N-acetylmuramoyl-L-alanyl-D-glutamyl-meso-2,6-diaminopimeloyl-D-alanyl-D-alanine + UMP in the cytosol. Phospho-N-acetylmuramoyl-pentapeptide-transferase (meso-2,6-diaminopimelate) (EC 2.7.8.13), encoded by WP_088603623.1.
- UDP-N-acetyl-D-glucosamine + Undecaprenyl-diphospho-N-acetylmuramoyl-L-alanyl-D-glutamyl-meso-2,6-diaminopimeloyl-D-alanyl-D-alanine => H+ + Undecaprenyl-diphospho-N-acetylmuramoyl-(N-acetylglucosamine)-L-ala-D-glu-meso-2,6-diaminopimeloyl-D-ala-D-ala + UDP in the cytosol. UDP-N-acetylglucosamine-N-acetylmuramyl-(pentapeptide)pyrophosphoryl-undecaprenol N-acetylglucosamine transferase (EC 2.4.1.227), encoded by WP_088603620.1.
- Ethanolamine => Acetaldehyde + Ammonium in the cytosol. Ethanolamine ammonia-lyase (EC 4.3.1.7), no gene assigned.
- ATP [cytosol] + CoA [cytosol] + Decanoate (n-C10:0) [periplasm] + H+ [periplasm] => AMP [cytosol] + Decanoyl-CoA (n-C10:0CoA) [cytosol] + H+ [cytosol] + Diphosphate [cytosol]. Fatty-acid-CoA ligase (decanoate transport via vectoral Co-A coupling), encoded by WP_088602668.1 or WP_088603607.1 or WP_088604419.1 or WP_088604803.1 or WP_088605604.1 or WP_088605840.1.
- ATP [cytosol] + CoA [cytosol] + Dodecanoate (n-C12:0) [periplasm] + H+ [periplasm] => AMP [cytosol] + Dodecanoyl-CoA (n-C12:0CoA) [cytosol] + H+ [cytosol] + Diphosphate [cytosol]. Fatty-acid-CoA ligase (dodecanoate transport via vectoral Co-A coupling), encoded by WP_088602668.1 or WP_088603607.1 or WP_088604419.1 or WP_088604803.1 or WP_088605604.1 or WP_088605840.1.
- ATP [cytosol] + CoA [cytosol] + H+ [periplasm] + Tetradecanoate (n-C14:0) [periplasm] => AMP [cytosol] + H+ [cytosol] + Diphosphate [cytosol] + Tetradecanoyl-CoA (n-C14:0CoA) [cytosol]. Fatty-acid-CoA ligase (tetradecanoate transport via vectoral Co-A coupling), encoded by WP_088602668.1 or WP_088603607.1 or WP_088604419.1 or WP_088604803.1 or WP_088605604.1 or WP_088605840.1.
- H2O + Tetradecanoyl-CoA (n-C14:0CoA) => CoA + H+ + Tetradecanoate (n-C14:0) in the cytosol. Fatty-acid-CoA thioesterase (tetradecanoate) (EC 3.1.2.2), encoded by WP_088604068.1.
- ATP [cytosol] + CoA [cytosol] + H+ [periplasm] + Tetradecenoate (n-C14:1) [periplasm] => AMP [cytosol] + H+ [cytosol] + Diphosphate [cytosol] + Tetradecenoyl-CoA (n-C14:1CoA) [cytosol]. Fatty-acid-CoA ligase (tetradecenoate transport via vectoral Co-A coupling), encoded by WP_088602668.1 or WP_088603607.1 or WP_088604803.1 or WP_088605604.1 or WP_088605840.1.
- ATP [cytosol] + CoA [cytosol] + H+ [periplasm] + Hexadecanoate (n-C16:0) [periplasm] => AMP [cytosol] + H+ [cytosol] + Palmitoyl-CoA (n-C16:0CoA) [cytosol] + Diphosphate [cytosol]. Fatty-acid-CoA ligase (hexadecanoate transport via vectoral Co-A coupling), encoded by WP_088602668.1 or WP_088603607.1 or WP_088604419.1 or WP_088604803.1 or WP_088605604.1 or WP_088605840.1.
- H2O + Palmitoyl-CoA (n-C16:0CoA) => CoA + H+ + Hexadecanoate (n-C16:0) in the cytosol. Fatty-acid-CoA thioesterase (hexadecanoate) (EC 3.1.2.22), encoded by WP_088604068.1.
- ATP [cytosol] + CoA [cytosol] + H+ [periplasm] + Hexadecenoate (n-C16:1) [periplasm] => AMP [cytosol] + H+ [cytosol] + Hexadecenoyl-CoA (n-C16:1CoA) [cytosol] + Diphosphate [cytosol]. Fatty-acid-CoA ligase (hexadecenoate transport via vectoral Co-A coupling), encoded by WP_088602668.1 or WP_088603607.1 or WP_088604803.1 or WP_088605604.1 or WP_088605840.1.
- H2O + Hexadecenoyl-CoA (n-C16:1CoA) => CoA + H+ + Hexadecenoate (n-C16:1) in the cytosol. Fatty-acid-CoA thioesterase (hexadecenoate), encoded by WP_088604068.1.
- ATP [cytosol] + CoA [cytosol] + H+ [periplasm] + Octadecanoate (n-C18:0) [periplasm] => AMP [cytosol] + H+ [cytosol] + Diphosphate [cytosol] + Stearoyl-CoA (n-C18:0CoA) [cytosol]. Fatty-acid-CoA ligase (octadecanoate transport via vectoral Co-A coupling), encoded by WP_088602668.1 or WP_088603607.1 or WP_088604803.1 or WP_088605604.1 or WP_088605840.1.
- ATP [cytosol] + CoA [cytosol] + H+ [periplasm] + Octadecenoate (n-C18:1) [periplasm] => AMP [cytosol] + H+ [cytosol] + Octadecenoyl-CoA (n-C18:1CoA) [cytosol] + Diphosphate [cytosol]. Fatty-acid-CoA ligase (octadecenoate transport via vectoral Co-A coupling), encoded by WP_088602668.1 or WP_088603607.1 or WP_088604803.1 or WP_088605604.1 or WP_088605840.1.
- ATP [cytosol] + CoA [cytosol] + H+ [periplasm] + Hexanoate (n-C6:0) [periplasm] => AMP [cytosol] + H+ [cytosol] + Hexanoyl-CoA (n-C6:0CoA) [cytosol] + Diphosphate [cytosol]. Fatty-acid-CoA ligase (hexanoate transport via vectoral Co-A coupling), encoded by WP_088602668.1 or WP_088603607.1 or WP_088604419.1 or WP_088604803.1 or WP_088605604.1 or WP_088605840.1.
- ATP [cytosol] + CoA [cytosol] + H+ [periplasm] + Octanoate (n-C8:0) [periplasm] => AMP [cytosol] + H+ [cytosol] + Octanoyl-CoA (n-C8:0CoA) [cytosol] + Diphosphate [cytosol]. Fatty-acid-CoA ligase (octanoate transport via vectoral Co-A coupling), encoded by WP_088602668.1 or WP_088603607.1 or WP_088604419.1 or WP_088604803.1 or WP_088605604.1 or WP_088605840.1.
- H2O + Octanoyl-CoA (n-C8:0CoA) => CoA + H+ + Octanoate (n-C8:0) in the cytosol. Fatty-acid-CoA thioesterase (octanoate), no gene assigned.
- Acetyl-CoA + D-Glucosamine 1-phosphate => N-Acetyl-D-glucosamine 1-phosphate + CoA + H+ in the cytosol. Glucosamine-1-phosphate N-acetyltransferase (EC 2.3.1.157), encoded by WP_088602468.1.
- N-Acetyl-D-glucosamine 1-phosphate + H+ + UTP => Diphosphate + UDP-N-acetyl-D-glucosamine in the cytosol. UDP-N-acetylglucosamine diphosphorylase (EC 2.7.7.23), encoded by WP_088602468.1.
- Phosphoenolpyruvate + UDP-N-acetyl-D-glucosamine => Phosphate + UDP-N-acetyl-3-O-(1-carboxyvinyl)-D-glucosamine in the cytosol. UDP-N-acetylglucosamine 1-carboxyvinyltransferase (EC 2.5.1.7), encoded by WP_088605833.1.
- H+ + NADPH + UDP-N-acetyl-3-O-(1-carboxyvinyl)-D-glucosamine => NADP+ + UDP-N-acetylmuramate in the cytosol. UDP-N-acetylenolpyruvoylglucosamine reductase (EC 1.3.1.98), no gene assigned.
- L-Alanine + ATP + UDP-N-acetylmuramate => ADP + H+ + Phosphate + UDP-N-acetylmuramoyl-L-alanine in the cytosol. UDP-N-acetylmuramoyl-L-alanine synthetase (EC 6.3.2.8), encoded by WP_088603619.1.
- ATP + D-Glutamate + UDP-N-acetylmuramoyl-L-alanine => ADP + H+ + Phosphate + UDP-N-acetylmuramoyl-L-alanyl-D-glutamate in the cytosol. UDP-N-acetylmuramoyl-L-alanyl-D-glutamate synthetase (EC 6.3.2.9), encoded by WP_088603622.1.
- Meso-2,6-Diaminoheptanedioate + ATP + UDP-N-acetylmuramoyl-L-alanyl-D-glutamate => ADP + H+ + Phosphate + UDP-N-acetylmuramoyl-L-alanyl-D-gamma-glutamyl-meso-2,6-diaminopimelate in the cytosol. UDP-N-acetylmuramoyl-L-alanyl-D-glutamyl-meso-2,6-diaminopimelate synthetase (EC 6.3.2.13), encoded by WP_088603624.1.
- CTP + D-Glucose 1-phosphate + H+ <=> Diphosphate + CDP-glucose in the cytosol. Alpha-D-glucose cytidylyltransferase (EC 2.7.7.33), no gene assigned.
- CDP-glucose => H2O + CDP-4-dehydro-6-deoxy-D-glucose in the cytosol. CDP glucose 4 6 dehydratase (EC 4.2.1.45), no gene assigned.
- H+ + NADH + CDP-4-dehydro-6-deoxy-D-glucose => H2O + NAD+ + CDP-4-dehydro-3-6-dideoxy-D-glucose in the cytosol. CDP 4 dehydro 6 deoxyglucose reductase, no gene assigned.
- H+ + NADH + CDP-4-dehydro-3-6-dideoxy-D-glucose => NAD+ + CDP-abequose in the cytosol. CDP abequose synthase, no gene assigned.
- CDP-abequose + Undecaprenyl diphosphate galactose-rhamnose-mannose => CDP + H+ + Undecaprenyl diphosphate galactose-rhamnose-mannose-abequose in the cytosol. Abequosyl transferase, no gene assigned.
- Acetyl-CoA + Undecaprenyl diphosphate galactose-rhamnose-mannose-abequose => CoA + Undecaprenyl diphosphate galactose-rhamnose-mannose-abequose-acetyl in the cytosol. O-antigen Acetyl-Transferase, no gene assigned.
- DTTP + D-Glucose 1-phosphate + H+ => DTDPglucose + Diphosphate in the cytosol. Glucose-1-phosphate thymidylyltransferase (EC 2.7.7.24), no gene assigned.
- DTDPglucose => DTDP-4-dehydro-6-deoxy-D-glucose + H2O in the cytosol. DTDPglucose 4,6-dehydratase (EC 4.2.1.46), encoded by WP_088602435.1 or WP_088602450.1.
- DTDP-4-dehydro-6-deoxy-D-glucose => DTDP-4-dehydro-6-deoxy-L-mannose in the cytosol. DTDP-4-dehydrorhamnose 3,5-epimerase (EC 5.1.3.13), encoded by WP_088602448.1.
- DTDP-4-dehydro-6-deoxy-L-mannose + H+ + NADPH => DTDP-L-rhamnose + NADP+ in the cytosol. DTDP-4-dehydrorhamnose reductase (EC 1.1.1.133), encoded by WP_088602449.1.
- DTDP-L-rhamnose + Undecaprenyl diphosphate galactose => DTDP + H+ + Undecaprenyl diphosphate galactose-rhamnose in the cytosol. Rhamnosyl transferase, no gene assigned.
- GDP-D-mannose + Undecaprenyl diphosphate galactose-rhamnose => GDP + H+ + Undecaprenyl diphosphate galactose-rhamnose-mannose in the cytosol. Mannosyl transferase, no gene assigned.
- D-Glucose 1-phosphate + H+ + UTP => Diphosphate + UDPglucose in the cytosol. UTP-glucose-1-phosphate uridylyltransferase (irreversible) (EC 2.7.7.9), encoded by WP_088605876.1.
- H2O + 2 NAD+ + UDPglucose => 3 H+ + 2 NADH + UDP-D-glucuronate in the cytosol. UDPglucose 6-dehydrogenase (EC 1.1.1.22), no gene assigned.
- D-Fructose 6-phosphate + L-Glutamine => D-Glucosamine 6-phosphate + L-Glutamate in the cytosol. Glutamine-fructose-6-phosphate transaminase (EC 2.6.1.16), encoded by WP_088602471.1.
- D-Glucosamine 1-phosphate <=> D-Glucosamine 6-phosphate in the cytosol. Phosphoglucosamine mutase (EC 5.4.2.10), encoded by WP_088601545.1 or WP_088603508.1.
- GDP + H+ + D-Mannose 1-phosphate => GDP-D-mannose + Phosphate in the cytosol. Mannose-1-phosphate guanylyltransferase (GDP) (EC 2.7.7.22), encoded by WP_088603599.1.
- H2O + 1D-myo-Inositol 1-phosphate => Myo-Inositol + Phosphate in the cytosol. Myo-inositol 1-phosphatase (EC 3.1.3.25), encoded by WP_088601969.1 or WP_088603382.1 or WP_088603606.1.
- H2O + Undecaprenyl diphosphate => H+ + Phosphate + Undecaprenyl phosphate in the cytosol. Undecaprenyl-diphosphatase, encoded by WP_088601580.1 or WP_088603380.1.
- 2 H+ + Undecaprenyl phosphate + UDPgalactose => UMP + Undecaprenyl diphosphate galactose in the cytosol. Undecaprenol-phosphate galactosephosphotransferase, no gene assigned.
- Undecaprenyl phosphate + Uridine 5''-diphospho-{beta}-4-deoxy-4-amino-L-arabinose => Undecaprenyl phosphate-4-amino-4-deoxy-L-arabinose + UDP in the cytosol. Undecaprenyl phosphate 4-amino-4-deoxy L-arabinose synthase, encoded by WP_088603650.1.
- H2O + Undecaprenyl diphosphate => H+ + Phosphate + Undecaprenyl phosphate in the extracellular space. Undecaprenyl-diphosphatase (periplasm), encoded by WP_088601580.1.